Urea degradation in Streptomyces benahoarensis

Class: Nitrogen metabolism. Proteins placed by automatic annotation (unreviewed entries).

Sub-pathway: CO(2) and NH(3) from urea (urease route)
Step 1 of 1: urease (EC 3.5.1.5). Genes: ureA (FNZ23_16965, A0A553ZAQ4), ureB (FNZ23_16970, A0A553ZAQ7), ureC (FNZ23_16975, A0A553ZAS8), ureA (FNZ23_14655, A0A553ZEP7), ureC (FNZ23_14650, A0A553ZET9), FNZ23_05425 (A0A553ZPG9), ureC (FNZ23_05430, A0A553ZPR8)
  urea + 2 H2O + H(+) = hydrogencarbonate + 2 NH4(+) [RHEA:20557]
